Organism: Fragaria vesca
Source: MapMan bin assignment (PLAZA 5.0)

Purines (62):
FvH4_2g02690, FvH4_3g03740, FvH4_7g08523, FvH4_6g18360, FvH4_7g19110, FvH4_5g23990, FvH4_5g11350, FvH4_7g20530, FvH4_4g35700, FvH4_6g16090, FvH4_5g07290, FvH4_7g04800, FvH4_4g35720, FvH4_4g16850, FvH4_5g19530, FvH4_7g07930, FvH4_4g14220, FvH4_3g29000, FvH4_7g03231, FvH4_5g20980, FvH4_2g31710, FvH4_3g02490, FvH4_6g15070, FvH4_4g16830, FvH4_5g04980,
FvH4_1g25950, FvH4_3g09410, FvH4_7g02562, FvH4_2g33240, FvH4_2g28940, FvH4_5g12790, FvH4_2g39770, FvH4_7g08020, FvH4_3g03750, FvH4_1g01570, FvH4_5g10501, FvH4_2g12860, FvH4_4g35780, FvH4_7g05510, FvH4_5g20400, FvH4_5g07870, FvH4_6g03650, FvH4_6g16080, FvH4_6g23440, FvH4_1g23040, FvH4_6g53130, FvH4_4g02810, FvH4_1g00210, FvH4_5g20981, FvH4_6g44380,
FvH4_6g11200, FvH4_7g25660, FvH4_1g24580, FvH4_4g31330, FvH4_5g00190, FvH4_4g35730, FvH4_3g14430, FvH4_5g31400, FvH4_5g27720, FvH4_3g12850, FvH4_5g36000, FvH4_7g07940

Pyrimidines (28):
FvH4_1g07230, FvH4_1g21920, FvH4_1g24030, FvH4_1g25660, FvH4_1g27810, FvH4_2g08380, FvH4_2g11570, FvH4_3g07800, FvH4_3g13530, FvH4_3g13560, FvH4_3g27770, FvH4_3g28170, FvH4_3g42151, FvH4_3g43670, FvH4_4g09330, FvH4_5g17680, FvH4_5g29030, FvH4_5g39590, FvH4_6g07810, FvH4_6g10440, FvH4_6g12970, FvH4_6g26410, FvH4_6g51940, FvH4_6g53220, FvH4_7g02810,
FvH4_7g05460, FvH4_7g16631, FvH4_7g27880

Deoxynucleotides (15):
FvH4_7g10410 FvH4_2g09370 FvH4_5g32350 FvH4_3g00700 FvH4_6g53560 FvH4_6g41260 FvH4_4g34540 FvH4_6g52930 FvH4_2g39911 FvH4_5g04670 FvH4_4g14370 FvH4_5g08340 FvH4_1g23970 FvH4_5g07600 FvH4_6g50610

MapMan bin: Nucleotide metabolism
Identifier: 6
Child terms with annotated genes: Nucleotide metabolism > purines (62); Nucleotide metabolism > pyrimidines (28); Nucleotide metabolism > deoxynucleotides (15)
